Traes_2BL_9CD6E043A targets (part 4 of 14)
Triticum aestivum, PlantRegMap

Genes with the motif in their promoter, continued:
TRAES3BF060400150CFD_g, Traes_2DL_DB8D84D4C, Traes_3AS_48134CD44, Traes_3AL_9DAF8C762, TRAES3BF113400100CFD_g, Traes_5BL_0B5F22C14, Traes_1BL_9A19F5A7E, Traes_5BL_105100E89, Traes_5BL_3B0AA08A8, Traes_1AL_772113B31, Traes_1BS_23F85A1B8, TRAES3BF271800050CFD_g, Traes_6AS_8B3740C56, Traes_2AL_66220D19D, Traes_5BL_A595B1943, Traes_6BL_8E1F6A421, Traes_7DL_F1E54193E1, TRAES3BF096800110CFD_g, Traes_5DS_F0F27610C, Traes_5DL_17E38786F, Traes_5DL_EE6797852, Traes_2AL_B922855B4, Traes_2BL_9EA6C83C6, Traes_1BL_B4400C4B7, Traes_5BL_6264502EF,
Traes_2AS_23D6687A8, Traes_4AL_84E1F12C1, Traes_4AS_36F749D7B, Traes_3AS_80B17F967, Traes_1AS_FBD1793BD, Traes_3AL_2B3C8DD9E, Traes_4BS_2DED67429, Traes_5BL_377F4D4C6, Traes_1AS_8B8173359, Traes_6DL_3AAAA4C04, Traes_5DL_E275797CE, Traes_2DL_55A7632BB, Traes_3DS_F163515C2, Traes_1AL_04EA15F57, Traes_6DS_E6CCD9F0C, Traes_2DL_03E388B44, Traes_5BS_231F0D428, Traes_7DL_054197C54, Traes_5AL_33C6EAA3A, Traes_4BS_B913FA70A, Traes_4BL_3B8727D00, Traes_6AL_19F5256BF, Traes_5BL_2DCF599D7, TRAES3BF050800030CFD_g, Traes_3AL_9AC3689B7,
Traes_7DS_174F64D6D, Traes_2BL_B1B2125A0, Traes_1DL_56659BA08, TRAES3BF026700020CFD_g, TRAES3BF039400070CFD_g, EPlTAEG00000007172, Traes_1DS_159B4A94E, Traes_2DS_1D262038A, TRAES3BF052700410CFD_g, Traes_2AL_3E68A11D9, Traes_5DL_1CD573458, Traes_7AS_ECE4D9470, Traes_4AS_3A59B23B6, Traes_5AL_10F6D3D4C, EPlTAEG00000003705, Traes_4AS_A3AFAC88C, Traes_1BS_E331512D8, Traes_6AL_7139677C8, TRAES3BF072500040CFD_g, TRAES3BF048900040CFD_g, Traes_2AS_6985D78EE, Traes_1BL_076E3482A, Traes_6AS_61729BC43, Traes_4AL_59C22AEFB, Traes_4DS_3D34E7E83,
Traes_4AL_950BBBFA8, TRAES3BF089000240CFD_g, Traes_2AS_F00468BB1, Traes_1AL_F12B5A66D, Traes_4DS_62F0B8C32, Traes_6DL_CC47E7142, Traes_5BS_D3141AE4D, TRAES3BF106100060CFD_g, Traes_2DL_D1CC04213, Traes_4AL_145D49478, TRAES3BF091400300CFD_g, Traes_2BL_DD9CF6B84, Traes_2AL_9AB6800DB, Traes_4BL_45838A7CB, Traes_7AL_3FF4A81EE, Traes_2DL_56FEFCCC8, Traes_2BS_23E094F33, Traes_1AL_3AEC91025, Traes_5AS_0C1BD0C9F, TRAES3BF002600060CFD_g, Traes_2DS_892E16682, Traes_2BS_4A791A7F6, Traes_1DL_FF8DD1A1A, Traes_1BL_5F930EDC7, TRAES3BF139100030CFD_g,
Traes_5BL_648E3BB39, Traes_2AL_006D08E13, Traes_5DL_D8697B9F3, Traes_6AL_26144F78E, Traes_2AL_2925998CB, TRAES3BF075300010CFD_g, Traes_2BL_79412D925, Traes_6AS_5E45481C3, Traes_7BL_E42AD3557, Traes_2DL_2A7F4D87B, Traes_4DL_F4EDC7AA1, Traes_2BL_9CE17D6FB, Traes_7BL_7E8BDC838, Traes_2DL_2BBBA8AF9, Traes_1BS_A43C87800, Traes_5DS_321BC5954, Traes_4DS_429FC4B42, Traes_5DL_C38F64662, Traes_4DS_707E999B4, Traes_2AL_8A3382BB2, Traes_4DL_2DBB27DDD, Traes_1BS_D11AB25D6, TRAES3BF024300300CFD_g, Traes_2AS_45A0E50BF, Traes_4BS_B11E1777E,
Traes_1BL_C87C08CEE, Traes_5DL_BB61F5EC0, Traes_6DS_F17781189, TRAES3BF001100060CFD_g, Traes_4AS_5F79508B8, Traes_5DL_DCD57A320, Traes_6DL_C318F67AD, Traes_6BL_951C70438, Traes_6DS_536814F70, Traes_2AS_AD125CB18, Traes_5BS_FA4FB4023, Traes_1AS_374BCC21C, Traes_1BL_337760BBE, TRAES3BF048800020CFD_g, Traes_4AL_DE5B25940, Traes_2BS_7A134BBD0, TRAES3BF046400010CFD_g, Traes_3AS_EBD1E9828, EPlTAEG00000005785, Traes_4DS_BF39ED107, Traes_2BL_4FA4233E0, Traes_4BL_5CDA3ED9E, Traes_7DL_D80BDC31F, Traes_6AS_DFB1A5965, Traes_2BL_BC0592B9E,
Traes_4BL_34C9568C8, Traes_1DS_2C5C37DF9, Traes_1DS_01116EDC0, TRAES3BF026200170CFD_g, Traes_6DL_E3552E85E, Traes_5BS_4C0AD2649, Traes_4BS_A4C015264, Traes_1DL_D1E82A0BF, Traes_4AL_4628E2B0C, Traes_6BL_5AA3D02B3, Traes_2AS_942884399, Traes_6DL_A913B5D8A1, Traes_4BL_6806F5A87, Traes_5BL_1C36F86791, Traes_7BS_CBA4A2EDC, TRAES3BF012700040CFD_g, Traes_5BL_BE78500E7, Traes_3AS_23116C584, Traes_6DS_322D04736, Traes_5DL_CDDC74AB9, Traes_4AS_3C1F8456C, Traes_2AL_EB8B19AB9, Traes_5AS_F20289CB5, Traes_4DS_258687ACC, Traes_5BL_88266971D,
Traes_4BS_87F27944E, Traes_7DL_1DF94E957, Traes_4DL_CB51A60CF, Traes_4DL_DCE7BBB1C, TRAES3BF079100060CFD_g, TRAES3BF156400120CFD_g, Traes_5DL_B05388270, Traes_2DL_8637B1269, Traes_4DL_4FD3FC9A9, Traes_2AL_FB92D7385, Traes_7AS_E79D4E79C, Traes_3DL_F45452378, Traes_2AL_091681562, Traes_6DL_ADDAFE535, TRAES3BF000900030CFD_g, Traes_5DL_95F4C47A7, TRAES3BF033700010CFD_g, Traes_1AL_5D28B9642, TRAES3BF028500040CFD_g, TRAES3BF066100040CFD_g, Traes_6DL_BA85EE462, Traes_7DS_E82758F16, Traes_5AS_EB41C50A4, Traes_6DL_C8198CD4A, Traes_4DL_2C517E8D4,
Traes_2AL_D2F064EF5, Traes_4BS_AEF298836, Traes_4BL_9886073D5, Traes_4AL_D6B61EC76, Traes_3DL_F5BA39EAE, TRAES3BF046100050CFD_g, Traes_6DL_65FE6E553, EPlTAEG00000002802, Traes_1DS_01DA0A78C, Traes_2AL_093F07B38, Traes_5BL_431858988, TRAES3BF010400120CFD_g, Traes_3DS_00E5A1411, Traes_2BS_7F2C6E45A, Traes_4BL_291AB24E3, Traes_6AL_9A9C9D232, Traes_5DL_37FC16CC6, Traes_2AL_3D221F120, TRAES3BF024300070CFD_g, Traes_6AS_83E961A10, EPlTAEG00000001601, Traes_2BL_16E291BC4, Traes_1BS_757804D58, Traes_1AS_86422F191, TRAES3BF114000070CFD_g,
Traes_4BS_23E4739D7, Traes_2DS_8F29418B0, Traes_2DS_F24B59683, Traes_5AS_509D1D882, Traes_4AL_7E93C2ECA, Traes_6AL_8612368D3, Traes_4AS_A18EF31BC1, EPlTAEG00000004791, Traes_6DL_3D278E90B, Traes_7DS_CC1B47317, Traes_5BL_3856A4881, Traes_5DL_1861C7DC5, Traes_2BL_9F4897513, Traes_1DS_C0BF6EC40, Traes_2AS_53BFA14C7, Traes_2BL_1BE176D07, TRAES3BF033000070CFD_g, Traes_3AL_1370876FD, TRAES3BF043700050CFD_g, Traes_2DL_C3DE5DD96, EPlTAEG00000008828, TRAES3BF069100090CFD_g, Traes_3DL_CDBB45EBA, TRAES3BF013000020CFD_g, Traes_5DL_AC607C4E9,
Traes_1DL_C59C0E0FF, TRAES3BF276100090CFD_g, Traes_7DL_7BAA9EBDD, TRAES3BF050800070CFD_g, Traes_5BL_E7F182F88, Traes_2BL_237B24CCE, TRAES3BF036000130CFD_g, Traes_4DL_C1BF83ECD, TRAES3BF033800040CFD_g, TRAES3BF111700070CFD_g, Traes_1DS_BD1DBB425, Traes_2DL_DE8298DE9, Traes_7AL_37A04DC59, Traes_4DS_1F89C1BCA, Traes_4BS_E69434D60, Traes_2AL_799BA406B, Traes_5DL_1CFC72F63, Traes_4DL_C391B3DBF, Traes_2DL_A43EE8523, TRAES3BF058700050CFD_g, Traes_7BS_6D3E442021, Traes_6BS_B26FD03C8, Traes_5BL_129A14615, Traes_3AS_FFF8528F5, Traes_6AS_81704FC36,
Traes_5DS_87E866FF9, Traes_6BS_7E2C8432F, Traes_7BS_3ADBFF16E, Traes_2DS_1500B6F52, Traes_6DS_002CE489F, Traes_5BL_C37C4BB96, Traes_4BS_D101406C0, Traes_4AL_EEF97B9DB, Traes_3AL_3DEE04433, Traes_1AL_70FECD929, Traes_1BL_270236AB3, Traes_3AS_0884C8870, Traes_7AL_B1FF8B04A, Traes_4BS_C94A8CDA2, Traes_4DL_B5772B092, Traes_3AS_771897131, Traes_1BS_15C828137, Traes_5DL_72940E103, Traes_6BS_FC2CB372F, TRAES3BF000900050CFD_g, TRAES3BF104400100CFD_g, Traes_2DS_37E29523D, Traes_6AS_A7E73184D, Traes_2AL_F1B7B5E4A, Traes_4DS_589AA9AFD,
Traes_6AS_9CF715BAF, Traes_4BS_1207AFDD0, Traes_1AS_8291AB55F, Traes_7AL_E7C7ADD92, Traes_2BL_C9BB93552, Traes_1AL_A23894122, Traes_4BL_5E2FCB943, Traes_6BL_9AE0B93C2, Traes_6AL_267621C7A, Traes_5DL_2FE2243C6, Traes_5BL_7FE1F579A, Traes_4DS_BC66FFD46, TRAES3BF044200290CFD_g, Traes_6DS_EA270CD85, Traes_2BS_5B8D5C3B3, TRAES3BF064900030CFD_g, Traes_1DS_554642588, Traes_5BL_051E1F5B0, Traes_7DL_27FDC0FC6, Traes_4AL_38AADA33F, Traes_3AL_5055EA002, Traes_2DS_5A96C7B53, TRAES3BF060700080CFD_g, Traes_2DL_C0B6A03D5, Traes_5DL_7B922D9F7,
Traes_4BS_A1EB3B55C, Traes_2BL_5D5DCD68E, TRAES3BF066200040CFD_g, TRAES3BF036800170CFD_g, TRAES3BF135900040CFD_g, Traes_1DL_115A0324A, Traes_1DL_C79395C30, Traes_2BS_9337DCE0B, Traes_5BL_F63566208, Traes_5DL_208B928A8, Traes_4AL_F7C99D5B9, Traes_2AS_EF55AF9DD, Traes_1AL_6CF35D056, TRAES3BF154100010CFD_g, Traes_2DL_4662F4D08, Traes_5DL_5F402393B, TRAES3BF040500060CFD_g, Traes_5BS_AD7853E99, Traes_4AL_ED4353F61, Traes_5BS_8361A85CB, Traes_4DL_12D926DB7, Traes_2DL_2D3C40C9A, Traes_1BS_69A676C4C, Traes_5BS_A21F7BBFC, Traes_2DS_6C666AF49,
Traes_2AL_6EB73E52B, TRAES3BF090100090CFD_g, Traes_1DS_789E43A29, Traes_3AS_A33AB6D7D, Traes_5DL_A18229396, TRAES3BF002300060CFD_g, Traes_5DL_27BC2D8FE, Traes_3B_22384335B, Traes_2BS_40C683B47, Traes_4BL_87E61A2A8, Traes_5BL_3CD624CE9, EPlTAEG00000002258, Traes_2BL_0E71854E6, Traes_4BL_E3EC59A72, Traes_6AS_EF8AACC4B, Traes_2AL_8925D57A6, TRAES3BF074500060CFD_g, Traes_2DL_1F24E4FF8, Traes_2DS_4948CAD7A, Traes_2AL_E1050558D, Traes_2BS_D3467B14E, Traes_5BL_B3C301E2D, Traes_4DL_855A5572E, Traes_7AL_07B7BEEC31, Traes_2BL_F201DA5C0,
Traes_2BS_9809677EC, Traes_2BL_1134DDCF1, Traes_4DS_CC043D009, Traes_7BL_598A67056, Traes_5DL_EAD5D1768, Traes_5BL_894A998F4, EPlTAEG00000003125, Traes_1AL_E47AEEA86, Traes_2BL_414099283, Traes_7AS_FC70C2546, Traes_7AL_068FFF550, Traes_1BS_A344E8CC2, Traes_2DS_E934D5999, Traes_1BL_F3BEF57B3, TRAES3BF021600150CFD_g, TRAES3BF173900090CFD_g, TRAES3BF008500150CFD_g, TRAES3BF059200020CFD_g, Traes_1AS_838EAA78D, Traes_1AL_E9CFEDD1C, Traes_2DL_467797574, Traes_1BS_C36502167, Traes_1AL_610CBEE3F, Traes_1DL_BA85EEBCA, Traes_7DS_0C11CC630,
Traes_3AL_0A1A8A5D1, Traes_1AS_6C2BED457, Traes_6DS_E4C745D1F, Traes_6AS_490BEC276, Traes_6DL_EE7033679, Traes_2BL_BC780AA36, Traes_5BL_282EED725, Traes_3AL_52107CB7C, EPlTAEG00000000965, Traes_2DL_641AE035B1, Traes_7BL_FDBCE182C, Traes_4AL_EFDF867AB, Traes_3AL_F128DCC6C, Traes_2AS_E6DE173BA, Traes_4BS_7F9ED09A6, Traes_1DS_FAAF8AEB31, Traes_5BL_57CBDD724, Traes_4BS_6F5336870, Traes_1DL_37E02C89C, Traes_4AL_FD92BB31F, Traes_7BL_814A806B3, Traes_6AL_ECEBD0B92, Traes_1BL_EBDA2B356, Traes_5DL_8B7EC05B7, TRAES3BF113100030CFD_g,
Traes_7BS_A38FF94BD, Traes_5BL_32623ABA7, Traes_3DS_EFBA96AF7, Traes_5BS_E4B3B63B2, Traes_6AL_32FADD06A, Traes_6AL_30E217126, Traes_4AL_D971AF25D, Traes_6AS_AA4F26765, Traes_1AL_FA40F0347, Traes_2DL_C56BC9707, Traes_7DL_F53A3F676, Traes_7AL_05FE74007, Traes_5AL_F845558C3, Traes_5DS_44F9293BB, Traes_1BS_C19ED77D4, Traes_2BS_22C910CDC, Traes_2AL_30BE9A333, TRAES3BF073800010CFD_g, Traes_5DS_4C8D413E1, Traes_5DL_5E97923F9, Traes_4BS_A36683431, Traes_7DS_A0654E722, Traes_1BL_D406F09CA, Traes_4DL_9A22B9B6D, TRAES3BF007400040CFD_g,
Traes_2BL_D195BD715, Traes_2DL_1F0CDB1CE1, Traes_5DL_32522985E, Traes_2BL_7B50D9C87, Traes_4DL_21C202E37, EPlTAEG00000005136, Traes_2AL_C00552444, Traes_5DS_900AE89AC, Traes_3AL_0FFDB21D6, TRAES3BF138600010CFD_g, Traes_1DS_638801C2E, Traes_5DL_B511EE5E8, Traes_2DS_4C0342F39, Traes_2DL_546B3237C, Traes_5BL_3F537AD8F, Traes_4AS_B5D20D324, Traes_7DL_5AA766253, Traes_4DL_B2B89921C, Traes_2DL_B6C06C49C, Traes_7DL_DA6C8844A, Traes_6AL_182D2F90F, Traes_7AS_65AC83624, Traes_4DS_9BC9E813B, Traes_5BL_8255FA524, TRAES3BF050900090CFD_g,
Traes_1AS_43907074D, TRAES3BF017500010CFD_g, Traes_7AL_63D870B5F, Traes_4BS_532ED8F9C, Traes_2DL_9621C9732, Traes_5BL_60FC12DA6, Traes_5AL_B867F2ABD, Traes_2DL_CAAB534EB, Traes_2AL_3315250C9, Traes_1AL_0E2636C97, TRAES3BF072600030CFD_g, Traes_6AS_EE005D4DA, Traes_2AS_AFEB22E37, Traes_2BL_9C51867A2, TRAES3BF279000280CFD_g, Traes_1BS_8B72DE72D, Traes_3AL_21BCC9598, Traes_5BL_00A93C428, Traes_7BL_A873ACBE9, TRAES3BF029700060CFD_g, Traes_4AL_CCFD0AF75, Traes_4DL_DA6473F12, Traes_2BL_22224159C, Traes_1DL_68CDC421E, Traes_4DS_507A33DA9,
Traes_4AS_A18EF31BC, Traes_5AL_D137BC39D, Traes_4DL_67AFD232E, Traes_2BL_7D3AAB04F, Traes_7AS_8F857B63B, Traes_2AL_735F7F6411, Traes_4DL_F61325463, Traes_4AL_63F62F96F, TRAES3BF097900020CFD_g, Traes_5DL_05524E43E, Traes_4AS_6031C05BC, Traes_6DS_689EA9035, Traes_5AL_64078AF40, Traes_4AL_164AE6949, Traes_2AL_3335311FF, Traes_1DS_C1D7139D7, Traes_7BL_3AE04C588, Traes_5AL_F0BF04D3E, Traes_1BL_E5E8D9BC9, Traes_2DL_54C966C6E, Traes_4DS_5DF048775, Traes_3B_987C3D183, Traes_5BS_405EEB4F9, Traes_2AL_B09BF6D90, Traes_1DS_D488A8ABF,
TRAES3BF155100020CFD_g, Traes_4AL_12A0DD222, Traes_4BL_1D834DF7C, Traes_6DS_09E50610A, Traes_2DS_45F8CE226, Traes_4DL_6776CA7D5, Traes_6DS_60FD782AC, Traes_6DS_FCF76AD72, Traes_5AL_6940E9958, Traes_1BL_7A584FBE4, Traes_4BS_C14CB3523, TRAES3BF013700060CFD_g, Traes_2BL_989D24A40, TRAES3BF116200210CFD_g, Traes_5BL_F768416EA, Traes_5BL_B0E6CD0751, Traes_6AL_F3638D620, Traes_1BS_3C7070774, Traes_5BS_F30056AB3, Traes_7AS_FEB5510BC, TRAES3BF082400010CFD_g, TRAES3BF056700040CFD_g, Traes_2DL_2FAB69E18, Traes_4AL_2F0A772941, Traes_7AS_643102EBE,
Traes_4AL_F4C83730F, Traes_6AL_6E7FFF693, Traes_4DS_EC313BA2F, Traes_5AL_F3BAE66F1, TRAES3BF110100110CFD_g, Traes_2AS_00B45DE44, Traes_5BL_F17060A6D, Traes_4AL_01FD4959A, TRAES3BF023400030CFD_g, Traes_7DS_C4734CAB8, Traes_5BS_71BCDDB09, Traes_6BL_7040A3E0C, Traes_4BL_CEC10DFB2, Traes_1AL_17F456C3A, Traes_5DL_227F37A1B, Traes_7BS_2D1A0EE27, Traes_4AL_46280BD97, Traes_5BL_B013EB81C, Traes_2DL_9C57022E5, Traes_6AL_9071A4A60, Traes_4AL_8348120F3, Traes_4DL_219967A99, Traes_6AS_915BE7DE1, Traes_4DL_D18E9C9F7, Traes_2AL_0E1A207DC,
Traes_2AL_53B4D0813, Traes_1DL_7C3012FDE, Traes_7AL_B58112C48, Traes_7DS_D97AFB35E, TRAES3BF087200010CFD_g, TRAES3BF062500090CFD_g, Traes_4AL_C9430F2A2, Traes_4AS_C85CACC81, Traes_6DL_AD480EAB0, Traes_2AS_B1012274C, Traes_6AS_CF374995B, Traes_5DL_41989F37D, Traes_2DL_C6C4CFB34, Traes_2DL_9D8B5B436, Traes_1DS_7BD8D52FD, TRAES3BF173200010CFD_g, Traes_7AS_98A923E4D, Traes_2AL_FA28A652B, Traes_1AL_5A5401082, TRAES3BF108200040CFD_g, Traes_1AS_CBD6D1EA5, Traes_2BS_AF114B18C, Traes_2BS_0A58CA8ED, Traes_5AL_0AE50C9C0, EPlTAEG00000001438,
Traes_5BL_264CF5D38, Traes_4AS_A2C22CACB, Traes_1DS_B74218BA2, Traes_6DL_0DB1C44F9, Traes_4AS_BB185944D, Traes_2DL_E8537D1CE, Traes_1AL_1CCFB58D8, Traes_1BS_15260E22E, EPlTAEG00000004085, Traes_2AL_E0F4B3063, Traes_6BL_7588D9E19, TRAES3BF052200010CFD_g, Traes_5BL_63B10BFDF, TRAES3BF044400050CFD_g, Traes_1AL_4E7084A54, TRAES3BF045500110CFD_g, Traes_5BL_3B6316F36, TRAES3BF016800110CFD_g, Traes_1DS_F9ADC72F6, TRAES3BF275200030CFD_g, Traes_6AS_331384F61, EPlTAEG00000008399, TRAES3BF103100010CFD_g, TRAES3BF073700080CFD_g, Traes_2AS_FA70DB417,
Traes_5AL_6C02AB5F8, Traes_2AL_F5ECBE772, Traes_5DS_DEFCEE0BB, Traes_1AL_10E6CD523, Traes_5BS_7F4DF4B91, Traes_1DL_D974A0F4A, Traes_6AL_FFDB0BBA3, Traes_6DS_E95930B7D, EPlTAEG00000008935, EPlTAEG00000002948, Traes_4BL_AE61A838A, Traes_1BL_2348A2BED, Traes_2DL_82E346334, Traes_3DL_281B6BCBF, Traes_2AL_D54EE6D3C, Traes_4AS_61EEDA259, Traes_2AL_7725A4802, TRAES3BF059600010CFD_g, Traes_4BL_6ABA3FD7B, Traes_2BS_72ECD7A7E, Traes_1AL_5A506D144, Traes_7DS_BD8391D6E, TRAES3BF002700090CFD_g, TRAES3BF050800060CFD_g, TRAES3BF050800130CFD_g,
Traes_1BS_C1187336E, Traes_2BL_356EFF2B9, Traes_1AL_B9BC939F9, Traes_1BL_2CB2C53C1, TRAES3BF270500050CFD_g, Traes_4DL_F2F9E81E6, Traes_2AL_1FB1C44F1, Traes_2AL_8B0170FAD, Traes_1BS_9AA318EC6, Traes_5BL_9431CAEE4, Traes_1BL_092DFE276, Traes_2BL_BE75F56F9, Traes_7DS_85EA05C41, EPlTAEG00000002202, Traes_6AL_04E62B183, TRAES3BF114300150CFD_g, Traes_5BL_C003F6A34, Traes_1AS_BEE845715, Traes_4DS_5E21C292E, Traes_5AS_3569FF545, Traes_5DL_161698203, Traes_1BL_2499113E71, Traes_5BL_1EC891054, TRAES3BF180700020CFD_g, Traes_5BL_4F60A68E8,
Traes_4AL_C77F4AD2A, Traes_5BL_7AE04C6B2, Traes_3B_C428452D2, TRAES3BF112100040CFD_g, Traes_4DL_7BD3165FB, Traes_1AL_DDDE58132, Traes_4BS_575CA08AA, Traes_4AL_607DC5FB9, Traes_4BL_F7A02A7FD, Traes_4DS_A73B50C9D, TRAES3BF056900040CFD_g, Traes_6AL_F31B1ED71, Traes_1BS_2511A5E5E, TRAES3BF008800080CFD_g, Traes_4AS_757B59E3D, Traes_4DL_72566DB8B, TRAES3BF091300110CFD_g, TRAES3BF092000180CFD_g, Traes_7AS_8344D4F43, Traes_4BL_EBB5D0D50, Traes_6AS_9AA76345D, Traes_1BL_96B34E02D, Traes_5BL_CF40B04B3, Traes_4BL_0E0F2835C, TRAES3BF109700010CFD_g,
TRAES3BF092100060CFD_g, Traes_2DS_0214C5989, Traes_3AL_7E826C47E, EPlTAEG00000003667, Traes_5BL_E654B7341, Traes_1BL_603599251, TRAES3BF117200070CFD_g, Traes_4DS_AFB45548E, TRAES3BF143500010CFD_g, TRAES3BF068600040CFD_g, Traes_4AL_711CE4DC9, Traes_6DL_CCA52705A, TRAES3BF032700030CFD_g, TRAES3BF082500050CFD_g, Traes_4AL_FFFE889F0, Traes_2AS_3EACE9F39, Traes_2BL_BB39ED933, Traes_2BL_B4193BAEF, TRAES3BF099700020CFD_g, Traes_5AL_1A0B3BEAF, Traes_6DS_917F37B6F, Traes_2AS_0C3C91D16, Traes_7DS_1CD8342FF, Traes_5AL_D192E4CE6, Traes_2BL_CEDF4CB84,
TRAES3BF060400230CFD_g, Traes_7BL_C225A69C2, Traes_4DS_9C0F8BA25, Traes_7DL_F8946D7F1, TRAES3BF026200180CFD_g, TRAES3BF019300100CFD_g, TRAES3BF032400060CFD_g, Traes_1BL_6ABEEF6DC, Traes_1AS_70E8717D0, Traes_7BL_3902E0349, Traes_5DS_5DE09428D, Traes_5AS_AD92CCAA5, Traes_2BL_775957C7A, Traes_7DL_241FE0237, Traes_4DS_1EB25A4C7, Traes_1BL_3ED987ED6, Traes_4BL_6C165957B, EPlTAEG00000008456, Traes_5AL_DE29A0FE31, Traes_5DL_757026D45, Traes_2BS_F39F3A712, Traes_6AS_E16871D66, TRAES3BF010400380CFD_g, Traes_4AS_8A5B41C63, Traes_3B_3320FBB78,
Traes_1AL_4E2B761FA, TRAES3BF022400050CFD_g, Traes_4AL_79B47AF61, TRAES3BF026200130CFD_g, Traes_2AL_C13CD3ECB, Traes_2DS_E070E0B04, TRAES3BF042200020CFD_g, Traes_1BS_58A88E482, Traes_6BL_B28AE8FC6, Traes_7DS_2A5F42688, Traes_4BS_D7E5E888B, Traes_4DS_216D77CFF, Traes_6DS_7CDC74412, Traes_7DS_5FD600DF8, TRAES3BF085300020CFD_g, Traes_1BS_A4FD92A761, TRAES3BF280200040CFD_g, TRAES3BF018000010CFD_g, Traes_3B_2F12EE7CD, Traes_3AL_7DAF3DA68, TRAES3BF106400020CFD_g, Traes_5AS_DBAC781F4, TRAES3BF099800020CFD_g, Traes_5BL_049CEBA72, Traes_2BS_58AE8D2F9,
Traes_4DL_FE7144298, TRAES3BF035000130CFD_g, TRAES3BF093600100CFD_g, TRAES3BF053300010CFD_g, Traes_4AL_69EEFB3DA, Traes_2AL_F3CC1DBD3, Traes_5BL_DA36E44C4, Traes_6BS_9B5E0D636, Traes_3DS_FB4C40DCE, Traes_1DS_75204F135, EPlTAEG00000007872, Traes_2DL_774C48080, Traes_2DL_91E1DF985, Traes_5BS_2A1700040, Traes_4DL_7DBA4F85E, Traes_1BS_65D4E6E35, Traes_1DL_E425CE2A3, Traes_5BL_89C8171B61, TRAES3BF266000010CFD_g, Traes_4BS_20BE06923, Traes_4BS_5EC01BC81, Traes_6AS_3BCAD6634, Traes_1AS_49C129246, Traes_5DL_8ABDA5A51, Traes_2AL_CA63C8792,
Traes_7AL_A5B41D1FC, Traes_2DL_D5E3E30FE, Traes_5DL_7AB011C6D, Traes_5BS_C2ECA1414, Traes_6DL_DBCA4E7D8, EPlTAEG00000009569, Traes_7AL_184C5BD7D, Traes_7BL_D3D359D5B, Traes_6AL_6EB10C68E, TRAES3BF108100020CFD_g, Traes_7BL_128D16CA8, Traes_4BL_15F760668, Traes_5BL_6231D2EE71, Traes_6DS_2532259B8, Traes_7DL_70D4FDB2A, Traes_4AL_DA9C64489, Traes_4AS_6E7C4CDB41, Traes_4DL_319790D4E, Traes_2AL_ED6198FF4, Traes_2BL_9DF207AF9, Traes_5BL_DB4FAD693, TRAES3BF099900020CFD_g, Traes_4AS_DA6382E64, Traes_5DL_B41DA6307, Traes_1BS_C0D85FE6F,
Traes_2DL_A2DE091D1, TRAES3BF186800050CFD_g, Traes_7DS_8A1AE30F7, Traes_4AS_71D646704, Traes_4DS_FA8C5F766, Traes_5AS_073CAB1CC, Traes_4AS_EECF41BA4, Traes_7DS_9EB6C3749, Traes_7DL_AFC4BDE38, TRAES3BF019300010CFD_g, TRAES3BF136100050CFD_g, Traes_7BS_143144578, Traes_7AS_4951CD873, Traes_2BS_F6A5E8996, Traes_4BL_91B539E41, TRAES3BF036800150CFD_g, TRAES3BF098500030CFD_g, Traes_4DS_6F6CAA8811, TRAES3BF101400070CFD_g, Traes_5AL_12DE2E3DC, Traes_4BS_3C8D8EC4C, Traes_5AL_032B9CC1C, Traes_5DL_08E478398, TRAES3BF069700020CFD_g, TRAES3BF039400110CFD_g,
Traes_1DL_3E8A447C4, Traes_4DS_EB00CB9D2, Traes_2AL_4815AE4AA, Traes_2AL_14E692395, Traes_1BS_2D1236C76, Traes_4AS_A65DDCD05, Traes_5DL_4C8A4AD20, Traes_2BS_5BE42A98E, Traes_2DL_0FC1C6597, TRAES3BF172200130CFD_g, TRAES3BF004400020CFD_g, Traes_4BL_DEE155FE3, Traes_1DS_04B787525, Traes_5DS_3EE830A43, Traes_5BL_717B3FD10, TRAES3BF024300150CFD_g, Traes_4DL_A375C6AF9, Traes_7BS_959880F33, Traes_5DL_60B753AC9, EPlTAEG00000006983, Traes_7BL_2A5898CFE, Traes_4BS_5CBD849D0, Traes_7AL_7C2989119, Traes_1AL_7B4EC1E3C, Traes_3AS_8F19C9990,
Traes_1AL_C278105D4, Traes_4AL_30684624B, Traes_5DL_89190A61A, TRAES3BF264800020CFD_g, EPlTAEG00000005040, TRAES3BF062700020CFD_g, Traes_4AS_4681DB61B, Traes_4BS_CC0390AD6, EPlTAEG00000003626, Traes_4BS_470D88AD3, Traes_2AS_E48804BBB1, Traes_5DS_6A465CAC0, TRAES3BF043600090CFD_g, Traes_1BL_BD348B4BD, Traes_5BS_D69BF925F, Traes_4DS_BF2815937, TRAES3BF064300040CFD_g, TRAES3BF173100010CFD_g, Traes_1DS_E27E9EDCD, TRAES3BF032400050CFD_g, Traes_2DL_89802ADF6, Traes_5DL_C201E3A0E1, Traes_6AS_3D31804F8, TRAES3BF077100010CFD_g, Traes_2DL_36D91761D,
Traes_5DL_B26C238DC, Traes_7AL_0AD4A7A87, Traes_5DS_AB49D55A9, Traes_5DL_C83823AE6, Traes_4DL_5578D74E1, Traes_6DL_19EBEA68F, TRAES3BF023700010CFD_g, Traes_5BL_C956E11BB, Traes_2AS_0F1982A81, Traes_6DS_4DEE3C648, Traes_2AS_607E72B1A, Traes_1BL_E561447A4, Traes_7BL_F01457B0F, Traes_1DL_28092B90E, Traes_6DS_88358F26F, Traes_5DL_A603924D5, Traes_6DL_5E66C9E18, Traes_2AS_49F9C2E5D, EPlTAEG00000006688, TRAES3BF101100040CFD_g, Traes_4DL_6A47BD98B, Traes_2DS_01A6FDB161, Traes_1BL_3727B0AB8, Traes_2BS_91D74939B, Traes_1BS_1E8580C2E,
TRAES3BF014700020CFD_g, Traes_5BL_151997828, Traes_1BS_B58657408, Traes_5BL_770B4351C, Traes_7AL_867BB43CD, TRAES3BF110300060CFD_g, Traes_1BS_0EDD50331, Traes_5DS_A586F7675, Traes_1DL_269550D96, Traes_7AL_480083BC2, Traes_7DL_99BD3E65A, Traes_1DL_778E550FF, TRAES3BF030000030CFD_g, TRAES3BF091300140CFD_g, Traes_2BS_8765E8857, Traes_6AS_A67A25200, TRAES3BF156400030CFD_g, Traes_1BL_D1942F1D8, Traes_4AL_58F9FBC2E, TRAES3BF091100240CFD_g, TRAES3BF048900080CFD_g, Traes_6DL_508A929E4, Traes_2AL_020E7FD5A, Traes_3AS_6AE2DC9C2, Traes_4DL_1F7BBC912,
Traes_7DL_A5782A0B9, Traes_1BS_D86496196, Traes_7DS_17693FCFD, Traes_4BL_D70458F54, Traes_2DL_EB929985E, Traes_3AL_7C308C5E2, Traes_1DS_E79FE78F6, TRAES3BF037000020CFD_g, Traes_5BL_B28DD0205, Traes_2BL_5BBA6FCEF, Traes_2BL_2F1F4D5B8, Traes_6AS_AE7376F74, Traes_1DS_404F835EB, TRAES3BF082800010CFD_g, Traes_2AS_78F269789, TRAES3BF031500010CFD_g, Traes_4AL_3092D9C2A, Traes_6DL_C9E4F43B3, Traes_4BL_1368C9146, Traes_1AL_94E56D1201, Traes_7BS_808CC6D54, Traes_5DL_648804D1D, Traes_6AL_D75133DA0, Traes_5BL_5211DDA9A, Traes_3AL_01D76D043,
TRAES3BF091200100CFD_g, Traes_2BL_3C513E536, Traes_5AL_AE6B41A0A, TRAES3BF098900010CFD_g, Traes_4AS_6EAA11AAD, Traes_5BL_8CE434596, Traes_2DL_2E7C16E68, Traes_6AL_988B943A0, Traes_6AS_0A204AEC9, Traes_6BL_A8A9A2308, Traes_2DL_33E6C2C8F, Traes_1AL_A270BED6E, Traes_4BS_E3EC59A72, Traes_5BL_DD710433A, Traes_1AL_C9A9FA2AB, TRAES3BF274200030CFD_g, Traes_7AL_DE76CB46D, Traes_7DL_A03045176, Traes_1AS_9AB835A69, Traes_4BS_477D1332A, Traes_4DL_06C6DB821, Traes_4AL_77F4CC833, TRAES3BF093700020CFD_g, TRAES3BF015100010CFD_g, TRAES3BF111900020CFD_g,
Traes_5DS_208E36880, Traes_4BS_9928BD91A, TRAES3BF169000070CFD_g, Traes_2BL_B1CEEAA30, Traes_7AS_ABFC3C7E2, Traes_3DS_1F0B93786, Traes_2AS_20038A755, Traes_2BS_C171FE28A, Traes_4BS_9E1C15FB7, Traes_2DL_7512E1BDA, Traes_6DS_5CD55B199, Traes_5BS_19010BBF8, Traes_5BS_FF89E832D, Traes_5DL_83710E718, TRAES3BF020200050CFD_g, Traes_1BS_2CB2C53C1, Traes_6BS_9190A139B, Traes_6BS_61D59C8FC, Traes_5BS_5A27D3130, TRAES3BF083100010CFD_g, TRAES3BF061600140CFD_g, Traes_4DL_0075CCAD9, Traes_1DS_0A5D16282, Traes_2BL_1AC8854AB, Traes_7DS_0C064BC8D,
Traes_2DL_0DFFD3CE2, Traes_2BL_859E9B1DA, Traes_7BS_33FEE17C4, Traes_6AS_FE857FEB8, Traes_6AS_7C8C8548B, TRAES3BF016900040CFD_g, Traes_5AL_51CCB66E9, Traes_1DL_1E6C9F9A9, Traes_1BS_0860CE829, EPlTAEG00000008041, Traes_6BL_4C0CA624A, Traes_3AL_C49AB49DA, Traes_2BL_2FA9E1893, Traes_5BS_6BC7A44AD, Traes_5DL_409592289, TRAES3BF060600240CFD_g, TRAES3BF270500020CFD_g, Traes_1BL_FE9ED0635, Traes_4BS_5153E65D2, Traes_4AL_AECA32B9B, TRAES3BF064800070CFD_g, Traes_4BS_9EF72B0BA, Traes_2BS_023A3B1E5, Traes_5DS_4EBE5360A, Traes_2AL_4FD0AE093,
Traes_5DS_B1785331F, Traes_1DL_3CE7F580A, TRAES3BF081300050CFD_g, Traes_6AS_FA7234B20, Traes_6DS_0C583365E, Traes_2DL_11D80D68C, Traes_5DS_76A4D5D4E, Traes_6DL_9E56AAB16, Traes_5DL_FBB295249, Traes_2DL_C23224FEE, Traes_1BS_170500B8B, Traes_6AS_808CCDCE1, Traes_6AL_57F4E85DA, Traes_6DS_773E12B84, TRAES3BF278600010CFD_g, Traes_4AL_9741E1263, Traes_1DL_ED7FDC748, TRAES3BF072500070CFD_g, TRAES3BF011900010CFD_g, Traes_1BS_793DCE6AF, Traes_5BS_3F4BB1BB4, Traes_6AL_72131B201, Traes_5BL_2CBFD9D6A, Traes_1BS_C035089E31, TRAES3BF118100070CFD_g,
Traes_6AS_A00425DAD1, TRAES3BF117500100CFD_g, Traes_7DS_F0152FC36, Traes_4DL_D3BCE22E7, Traes_3DS_5FA3D5EF4, TRAES3BF077300020CFD_g, TRAES3BF003300100CFD_g, Traes_4AL_C24418D23, Traes_7DS_835355AF2, TRAES3BF009700010CFD_NCG, Traes_4AL_FCF107EEE, Traes_4DS_B8703BEF8, Traes_5DS_DFB392B4E, Traes_6DL_42BD5F486, Traes_2DL_958533E92, TRAES3BF008800040CFD_g, Traes_2BS_CF8B74553, Traes_2DS_D7799B2CD, Traes_7AS_BC13D3F8B, Traes_4DL_90A38DEDE, Traes_6DS_FF796FBC9, Traes_7DS_8D518C81D, Traes_5DL_B4E921F2C, Traes_4DS_FC614A740, Traes_1BS_DE489E4B1,
Traes_5AS_2F996234C, Traes_4BS_F9C7C2530, Traes_1BS_D6BE851A5, Traes_1AL_60E2BFEA71, Traes_2BS_9D58086CF, TRAES3BF087000010CFD_g, TRAES3BF023500060CFD_g, Traes_7BL_F45052150, TRAES3BF067800300CFD_g, EPlTAEG00000002437, Traes_3DS_5BD2207C6, Traes_1AL_D18DFBD73, Traes_1BS_76843A34A, Traes_5AL_E8E736FD7, TRAES3BF033900100CFD_g, Traes_4AS_D66D1E74F, Traes_1DS_92D0315C6, TRAES3BF035700020CFD_g, Traes_1AS_D5CD0FBE5, Traes_2AL_EFBE13C11, Traes_5DS_676084076, Traes_4DL_B17A2FE32, TRAES3BF012600050CFD_g, Traes_7AL_D3816CB44, TRAES3BF064800190CFD_g,
TRAES3BF037500080CFD_g, Traes_5DS_009991B35, Traes_7AS_CC1A823C5, Traes_5AL_4B1DD2A62, Traes_1BS_93B1F7653, Traes_4DL_F361727D9, Traes_2BL_CE6A07E1D, TRAES3BF020800020CFD_g, Traes_2BS_0D569FC2A, Traes_5DL_BDE25A669, Traes_7AS_74AE4AC80, Traes_1BL_9E0ACDF95, TRAES3BF100900010CFD_TG, TRAES3BF074100010CFD_g, Traes_7BL_59E4C08CD, Traes_2DS_52FEAC922, Traes_5DL_0282E7F50, Traes_5AS_3CAEBA9FD, Traes_2DL_48976AF59, Traes_2AS_B2C72994E, Traes_5DL_B8F5FB8B1, Traes_4DL_4288A38AF, Traes_4BL_5370E1E38, Traes_4DS_D5CE8A444, Traes_2DS_E9D9FB9AC,
Traes_1BS_BCC3BFEBA, Traes_1DS_2462CF80F, Traes_5DL_2A6E62287, Traes_5DL_D897DFC04, Traes_5BL_555B1EDC3, Traes_5AL_FC6A8A8C1, Traes_6BS_AA4762A4C, TRAES3BF010400460CFD_g, Traes_1BL_C7EC1035A, Traes_4AL_C7E2BAF86, Traes_6AS_CE8BAAE7A, Traes_4DS_0FB3F3EE91, Traes_4AL_7CC1A63D3, TRAES3BF024700010CFD_NCG, Traes_1DL_A28B48707, Traes_1BL_D646A187D, TRAES3BF108200030CFD_g, Traes_2BS_3F5D16C1B, Traes_2DL_D2AE8231C, Traes_6BS_7388DE5F9, Traes_6DL_5A798493E, Traes_2AS_4CCB96105, Traes_5BL_E1212466B, Traes_1BS_239E0BC00, Traes_1AS_0891158A7,
Traes_7BS_9D42F9BEA, Traes_4BS_E134497CD, Traes_4BL_AB994752F, TRAES3BF025200040CFD_g, TRAES3BF024700350CFD_g, Traes_5BL_BF60CBEDA, Traes_2BS_CAC4AE324, TRAES3BF066100080CFD_g, TRAES3BF098800040CFD_g, Traes_5AS_AEEED2FDF, Traes_5AS_207947707, TRAES3BF044500050CFD_g, Traes_1AL_387FCF604, Traes_4BL_A289962F6, Traes_1BL_D0EF7CC0A, Traes_1AL_8EF2B803D, Traes_4AS_3C40F1AA1, TRAES3BF041300090CFD_g, Traes_2BL_3198833F4, Traes_6BS_B0CA820F9, Traes_1AL_1A4360D8E, Traes_4BL_C31F68A42, Traes_5BL_91AB4844C, Traes_7DL_8C06C3DAF, Traes_5BL_E87471CC0,
Traes_2BS_1BEC3A8D2, Traes_4BS_929E7B27B, Traes_5DS_677A97159, TRAES3BF071100040CFD_g, Traes_2DL_A362F1705, Traes_2DS_D690D8166, Traes_5DL_C9E59CEEF, Traes_6AS_49C596B08, Traes_4AL_CA1B7D645, Traes_5DL_A67608151, Traes_5BL_B39EC36F0, Traes_7DS_0EDCADCB9, Traes_7AL_A1EA63AD2, Traes_6DS_152E971F8, Traes_5BL_C1EF87955, Traes_2DS_E3D10BE21, Traes_5DL_F12AF5F51, Traes_1AL_3BAFFDF84, Traes_2BS_3E45E5F03, Traes_4AL_1A77E3F76, TRAES3BF168400180CFD_g, Traes_5BL_D6AED3D85, Traes_2AL_6CBE19B87, Traes_4BL_9ADF4589F, TRAES3BF007100030CFD_g
